Organism: Solanum tuberosum
Source: MapMan bin assignment (PLAZA 5.0)

Genes assigned to this bin (9):
- LOC102606326 (protein FLOWERING LOCUS T-like)
- LOC102579229 (CEN-like protein 1)
- LOC102605989 (protein FLOWERING LOCUS T-like)
- StSP6A
- PGSC0003DMG400011709
- LOC102585036 (CEN-like protein 1)
- LOC102581689 (CEN-like protein 2)
- LOC102580467 (protein MOTHER of FT and TF 1)
- PGSC0003DMG400007111

MapMan bin: Multi-process regulation > PEB protein-dependent signalling > regulatory protein (PEBP)
Identifier: 27.8.1
Parent bin: Multi-process regulation > PEB protein-dependent signalling
